Organism: Mycoplasmopsis californica. Proteins placed by automatic annotation (unreviewed entries).

Sub-pathway: D-glyceraldehyde 3-phosphate and glycerone phosphate from D-glucose
Step 2 of 4: glucose-6-phosphate isomerase (EC 5.3.1.9). Genes: pgiB-2 (MCFN_01365, A0A059XVZ1)
  alpha-D-glucose 6-phosphate = beta-D-fructose 6-phosphate [RHEA:11816]

Sub-pathway: D-glyceraldehyde 3-phosphate from glycerone phosphate
Step 1 of 1: triose-phosphate isomerase (EC 5.3.1.1). Genes: tpiA (MCFN_01490, A0A059XW15)
  D-glyceraldehyde 3-phosphate = dihydroxyacetone phosphate [RHEA:18585]

Sub-pathway: pyruvate from D-glyceraldehyde 3-phosphate
Step 2 of 5: phosphoglycerate kinase (EC 2.7.2.3). Genes: pgk (MCFN_01495, A0A059XRL7)
  (2R)-3-phosphoglycerate + ATP = (2R)-3-phospho-glyceroyl phosphate + ADP [RHEA:14801]
Step 3 of 5: phosphoglycerate mutase (2,3-diphosphoglycerate-dependent) (EC 5.4.2.11); phosphoglycerate mutase (2,3-diphosphoglycerate-independent) (EC 5.4.2.12). Genes: pgm (MCFN_02940, A0A059XSC1)
  (2R)-2-phosphoglycerate = (2R)-3-phosphoglycerate [RHEA:15901]
Step 4 of 5: phosphopyruvate hydratase (EC 4.2.1.11). Genes: eno (MCFN_01205, A0A059XLI9)
  (2R)-2-phosphoglycerate = phosphoenolpyruvate + H2O [RHEA:10164]
Step 5 of 5: pyruvate kinase (EC 2.7.1.40). Genes: pyk (MCFN_01590, A0A059XW37)
  pyruvate + ATP = phosphoenolpyruvate + ADP + H(+) [RHEA:18157]

Pathway: glycolysis (carbohydrate degradation) in Mycoplasmopsis californica.
